# Tryptophan metabolism - Corynebacterium auriscanis
KEGG pathway caus00380
Organism: Corynebacterium auriscanis (Prokaryotes > Bacteria > Actinomycetota > Corynebacterium)
Projected from a reference pathway through KEGG orthologs, so not all of it need apply to this organism.
Only part of this genome's gene assignments is listed here.
Class: Metabolism > Amino acid metabolism

Reactions
3-Hydroxyanthranilate => Cinnavalininate. 2 3-Hydroxyanthranilate + 4 Oxygen <=> Cinnavalininate + 2 Superoxide + 2 Hydrogen peroxide + 2 H+ (R02670, EC 1.11.1.21, 1.11.1.6). Catalysed by catalase: katE (CAURIC_08325); catalase-peroxidase: katG (CAURIC_00080).
(Indol-3-yl)acetamide => Indole-3-acetate. (Indol-3-yl)acetamide + H2O <=> Indole-3-acetate + Ammonia (R03096, EC 3.5.1.4). Catalysed by amidase: gatA1 (CAURIC_05090).
2-Oxoadipate => Glutaryl-CoA. 2-Oxoadipate + CoA + NAD+ <=> Glutaryl-CoA + CO2 + NADH + H+ (R01933, EC 1.2.1.-). Catalysed by dihydrolipoyl dehydrogenase: lpd (CAURIC_10380).
Glutaryl-CoA => Crotonoyl-CoA. Glutaryl-CoA + Electron-transferring flavoprotein <=> Crotonoyl-CoA + Reduced electron-transferring flavoprotein + CO2 (R02488, EC 1.3.8.6). Catalysed by glutaryl-CoA dehydrogenase: mmgC1 (CAURIC_01450).
Crotonoyl-CoA => (S)-3-Hydroxybutanoyl-CoA. (S)-3-Hydroxybutanoyl-CoA <=> Crotonoyl-CoA + H2O (R03026, EC 4.2.1.17). Catalysed by enoyl-CoA hydratase: echA1 (CAURIC_02490); 3-hydroxyacyl-CoA dehydrogenase / enoyl-CoA hydratase / 3-hydroxybutyryl-CoA epimerase: fadJ (CAURIC_01190).
(S)-3-Hydroxybutanoyl-CoA => Acetoacetyl-CoA. (S)-3-Hydroxybutanoyl-CoA + NAD+ <=> Acetoacetyl-CoA + NADH + H+ (R01975, EC 1.1.1.35). Catalysed by 3-hydroxyacyl-CoA dehydrogenase / enoyl-CoA hydratase / 3-hydroxybutyryl-CoA epimerase: fadJ.
Acetoacetyl-CoA => Acetyl-CoA. 2 Acetyl-CoA <=> CoA + Acetoacetyl-CoA (R00238, EC 2.3.1.9). Catalysed by acetyl-CoA C-acetyltransferase: fadA (CAURIC_01195), fadI (CAURIC_04605).
